# Butanoate metabolism - Corynebacterium pelargi
KEGG pathway cpeg00650
Organism: Corynebacterium pelargi (Prokaryotes > Bacteria > Actinomycetota > Corynebacterium)
Projected from a reference pathway through KEGG orthologs, so not all of it need apply to this organism.
Class: Metabolism > Carbohydrate metabolism

## GABA (gamma-Aminobutyrate) shunt (module M00027, partly present)
1. L-Glutamate => 4-Aminobutanoate. Reaction R00261. No gene is listed for this step.
2. 4-Aminobutanoate <=> Succinate semialdehyde. 4-Aminobutanoate + 2-Oxoglutarate <=> Succinate semialdehyde + L-Glutamate (R01648, EC 2.6.1.19). Catalysed by 4-aminobutyrate aminotransferase / (S)-3-amino-2-methylpropionate transaminase / 5-aminovalerate transaminase: puuE (CPELA_02985).
3. Succinate semialdehyde => Succinate. Succinate semialdehyde + NAD+ + H2O <=> Succinate + NADH + H+ (R00713, EC 1.2.1.16). Catalysed by succinate-semialdehyde dehydrogenase / glutarate-semialdehyde dehydrogenase: gabD1 (CPELA_03445), gabD2 (CPELA_03475), gabD3 (CPELA_03485), gabD4 (CPELA_07690). Alternatively: Succinate semialdehyde + NADP+ + H2O <=> Succinate + NADPH + H+ (R00714, EC 1.2.1.16, 1.2.1.79). Catalysed by succinate-semialdehyde dehydrogenase / glutarate-semialdehyde dehydrogenase: gabD1, gabD2, gabD3, gabD4.

## Further reactions
  Acetyl-CoA <=> Acetoacetyl-CoA. 2 Acetyl-CoA <=> CoA + Acetoacetyl-CoA (R00238, EC 2.3.1.9). Catalysed by acetyl-CoA C-acetyltransferase: pcaF (CPELA_03390).
  Acetoacetate <=> Acetoacetyl-CoA. Succinyl-CoA + Acetoacetate <=> Succinate + Acetoacetyl-CoA (R00410, EC 2.8.3.5). Catalysed by 3-oxoacid CoA-transferase subunit A: scoA (CPELA_03400); 3-oxoacid CoA-transferase subunit B: scoB (CPELA_03405).
  Succinate <=> Fumarate. Quinone + Succinate <=> Hydroquinone + Fumarate (R02164, EC 1.3.5.1). Catalysed by succinate dehydrogenase flavoprotein subunit: frdA (CPELA_10040); succinate dehydrogenase iron-sulfur subunit: frdB (CPELA_10035); succinate dehydrogenase cytochrome b subunit: CPELA_10045.
  Pyruvate => (S)-2-Acetolactate. (S)-2-Acetolactate + CO2 <=> 2 Pyruvate (R00226, EC 2.2.1.6). Catalysed by acetolactate synthase I/II/III large subunit: ilvB (CPELA_06355); acetolactate synthase I/III small subunit: ilvH (CPELA_06350).
  (S)-2-Acetolactate => (R)-Acetoin. (S)-2-Acetolactate <=> (R)-Acetoin + CO2 (R02948, EC 4.1.1.5). Catalysed by acetolactate decarboxylase: alsD (CPELA_06950).
  (S)-3-Hydroxybutanoyl-CoA <=> Acetoacetyl-CoA. (S)-3-Hydroxybutanoyl-CoA + NADP+ <=> Acetoacetyl-CoA + NADPH + H+ (R01976, EC 1.1.1.157). Catalysed by 3-hydroxybutyryl-CoA dehydrogenase: mmgB (CPELA_04430).
  Succinyl-CoA <=> Succinate. Succinyl-CoA + Acetate <=> Acetyl-CoA + Succinate (R10343, EC 2.8.3.18). Catalysed by succinyl-CoA:acetate CoA-transferase: cat1 (CPELA_02200).
